Cell wall organisation > cellulose > cellulose modification > class-B endo-1,4-beta-glucanase
Solanum lycopersicum, MapMan bin assignment (PLAZA 5.0)

Identifier: 21.1.3.1
Parent bin: Cell wall organisation > cellulose > cellulose modification

Genes assigned to this bin (3):
- Cel2 (endo-1,4-beta-glucanase precursor)
- cel7 (endo-1,4-beta-D-glucanase)
- cellulase (endo-1,4-beta-glucanase precursor)
